Isopentenyl diphosphate biosynthesis via DXP pathway in Streptomyces qinzhouensis

Class: Isoprenoid biosynthesis. Proteins placed by automatic annotation (unreviewed entries).

Sub-pathway: isopentenyl diphosphate from 1-deoxy-D-xylulose 5-phosphate
Step 1 of 6: 1-deoxy-D-xylulose-5-phosphate reductoisomerase (EC 1.1.1.267). Genes: dxr (FQU76_25300, A0A5B8JCU0)
  2-C-methyl-D-erythritol 4-phosphate + NADP(+) = 1-deoxy-D-xylulose 5-phosphate + NADPH + H(+) [RHEA:13717]
Step 2 of 6: 2-C-methyl-D-erythritol 4-phosphate cytidylyltransferase (EC 2.7.7.60). Genes: ispD (FQU76_14690, A0A5B8J6Y8), ispD (FQU76_09345, A0A5B8J9W8)
  2-C-methyl-D-erythritol 4-phosphate + CTP + H(+) = 4-CDP-2-C-methyl-D-erythritol + diphosphate [RHEA:13429]
Step 3 of 6: 4-(cytidine 5'-diphospho)-2-C-methyl-D-erythritol kinase (EC 2.7.1.148). Genes: ispE (FQU76_12395, A0A5B8J9U6)
  4-CDP-2-C-methyl-D-erythritol + ATP = 4-CDP-2-C-methyl-D-erythritol 2-phosphate + ADP + H(+) [RHEA:18437]
Step 5 of 6: (E)-4-hydroxy-3-methylbut-2-enyl-diphosphate synthase (flavodoxin) (EC 1.17.7.3). Genes: ispG (FQU76_25310, A0A5B8INY3)
  (2E)-4-hydroxy-3-methylbut-2-enyl diphosphate + oxidized [flavodoxin] + H2O + 2 H(+) = 2-C-methyl-D-erythritol 2,4-cyclic diphosphate + reduced [flavodoxin] [RHEA:43604]
Step 6 of 6: 4-hydroxy-3-methylbut-2-enyl diphosphate reductase (EC 1.17.7.4). Genes: ispH (FQU76_22555, A0A5B8IK53)
  dimethylallyl diphosphate + 2 oxidized [2Fe-2S]-[ferredoxin] + H2O = (2E)-4-hydroxy-3-methylbut-2-enyl diphosphate + 2 reduced [2Fe-2S]-[ferredoxin] + 2 H(+) [RHEA:24825]
  isopentenyl diphosphate + 2 oxidized [2Fe-2S]-[ferredoxin] + H2O = (2E)-4-hydroxy-3-methylbut-2-enyl diphosphate + 2 reduced [2Fe-2S]-[ferredoxin] + 2 H(+) [RHEA:24488]
